Organism: Leptospira gomenensis. Proteins placed by automatic annotation (unreviewed entries).

Member: apolipoprotein N-acyltransferase (EC 2.3.1.269). Genes: lnt (EHQ17_00360, A0A5F1YFT2), lnt (EHQ17_19200, A0A5F1YPJ7)
  N-terminal S-1,2-diacyl-sn-glyceryl-L-cysteinyl-[lipoprotein] + a glycerophospholipid = N-acyl-S-1,2-diacyl-sn-glyceryl-L-cysteinyl-[lipoprotein] + a 2-acyl-sn-glycero-3-phospholipid + H(+) [RHEA:48228]

Pathway: lipoprotein biosynthesis (N-acyl transfer) (protein modification) in Leptospira gomenensis.
